PHAs Metabolism in Leifsonia xyli subsp cynodontis DSM 46306
Subsystem of EMBL GEMs Leifsonia xyli subsp cynodontis DSM 46306, a genome-scale metabolic model of Leifsonia xyli subsp cynodontis DSM 46306. It holds 8 reactions.
The model file names no subsystems; reactions are grouped by the subsystem or pathway that their identifiers have in BiGG, VMH, KEGG or MetaCyc, so a group may be only a fragment of its pathway.

reaction | equation | compartment | EC | gene rule | PMID
3HAACOAT100: 3 Hydroxyacyl ACPCoA Transacylase | (R)-3-Hydroxydecanoyl-[acyl-carrier protein] + CoA <-> Acyl carrier protein + (R)-Hydroxydecanoyl-CoA | cytosol | - | - | -
3HAACOAT120: 3 Hydroxyacyl ACPCoA Transacylase | (R)-3-Hydroxydodecanoyl-[acyl-carrier protein] + CoA <-> Acyl carrier protein + (R)-3-Hydroxydodecanoyl-CoA | cytosol | - | - | -
3HAACOAT140: 3 Hydroxyacyl ACPCoA Transacylase | (R)-3-Hydroxytetradecanoyl-[acyl-carrier protein] + CoA <-> Acyl carrier protein + (R)-3-hydroxytetradecanoyl-coa | cytosol | - | - | -
3HAACOAT60: 3 Hydroxyacyl ACPCoA Transacylase | (R)-3-Hydroxyhexanoyl-[acyl-carrier protein] + CoA <-> Acyl carrier protein + (R)-Hydroxyhexanoyl-CoA | cytosol | - | - | -
RHACOAR60: 3R  3 Hydroxyacyl CoANADP oxidoreductase | 3-Oxohexanoyl-CoA + H+ + NADPH <-> NADP+ + (R)-Hydroxyhexanoyl-CoA | cytosol | 1.1.1.36 | - | -
RHACOAR140: 3R  3 Hydroxyacyl CoANADP oxidoreductase | 3-Oxotetradecanoyl-CoA + H+ + NADPH <-> NADP+ + (R)-3-hydroxytetradecanoyl-coa | cytosol | 1.1.1.36 | - | -
RHACOAR120: R  Hydroxyacyl CoANADP oxidoreductase | 3-Oxododecanoyl-CoA + H+ + NADPH <-> NADP+ + (R)-3-Hydroxydodecanoyl-CoA | cytosol | - | - | -
RHACOAR100: 3R  3 Hydroxyacyl CoANADP oxidoreductase | 3-Oxodecanoyl-CoA + H+ + NADPH <-> NADP+ + (R)-Hydroxydecanoyl-CoA | cytosol | 1.1.1.36 | - | -